A KEGG organism pathway
Organism: Herbaspirillum frisingense (Prokaryotes > Bacteria > Betaproteobacteria > Herbaspirillum)
Derived from the reference map by orthology, which does not show that the pathway is active here.

[Reactions]
  UDP-glucose => UDP-glucuronate. UDP-glucose + H2O + 2 NAD+ <=> UDP-glucuronate + 2 NADH + 2 H+ (R00286, EC 1.1.1.22). Catalysed by UDPglucose 6-dehydrogenase: G5S34_19955.
  L-Gulonate <=> L-Gulono-1,4-lactone. L-Gulono-1,4-lactone + H2O <=> L-Gulonate (R02933, EC 3.1.1.17). Catalysed by gluconolactonase: G5S34_14865, G5S34_15265, G5S34_16385, G5S34_17135.
  L-Xylulose 5-phosphate => L-Ribulose 5-phosphate. L-Ribulose 5-phosphate <=> L-Xylulose 5-phosphate (R03244, EC 5.1.3.22). Catalysed by L-ribulose-5-phosphate 3-epimerase: G5S34_23480.
  D-Glucuronolactone <=> D-Glucarate. D-Glucuronolactone + NAD+ + 2 H2O <=> D-Glucarate + NADH + H+ (R02957, EC 1.2.1.3). Catalysed by aldehyde dehydrogenase (NAD+): G5S34_05680, G5S34_12285.
  5-Dehydro-4-deoxy-D-glucarate <=> 2,5-Dioxopentanoate. 5-Dehydro-4-deoxy-D-glucarate <=> 2,5-Dioxopentanoate + H2O + CO2 (R02279, EC 4.2.1.41). Catalysed by 5-dehydro-4-deoxyglucarate dehydratase: kdgD (G5S34_16835).
  2,5-Dioxopentanoate <=> 2-Oxoglutarate. 2,5-Dioxopentanoate + NADP+ + H2O <=> 2-Oxoglutarate + NADPH + H+ (R00264, EC 1.2.1.26, 1.2.1.3). Catalysed by aldehyde dehydrogenase (NAD+): G5S34_05680, G5S34_12285; 2,5-dioxopentanoate dehydrogenase: G5S34_00735.
  2-Dehydro-3-deoxy-L-arabinonate <=> 2,5-Dioxopentanoate. 2-Dehydro-3-deoxy-L-arabinonate <=> 2,5-Dioxopentanoate + H2O (R02278, EC 4.2.1.43). Catalysed by 2-keto-3-deoxy-L-arabinonate dehydratase: G5S34_07085.
  D-Galacturonate => D-Galactaro-1,5-lactone. D-Galacturonate + NAD+ <=> D-Galactaro-1,5-lactone + NADH + H+ (R10841, EC 1.1.1.203). Catalysed by uronate dehydrogenase: G5S34_24125.
  D-Galactaro-1,5-lactone <=> D-Galactaro-1,4-lactone (R10846, EC 5.4.1.4). Catalysed by D-galactarolactone isomerase: G5S34_14855, G5S34_14890, G5S34_15275.
  L-Arabinonate <=> 2-Dehydro-3-deoxy-L-arabinonate. L-Arabinonate <=> 2-Dehydro-3-deoxy-L-arabinonate + H2O (R02522, EC 4.2.1.25). Catalysed by L-arabonate dehydrase: G5S34_05180, G5S34_18400.
  D-Galactarate <=> 5-Dehydro-4-deoxy-D-glucarate. D-Galactarate <=> 5-Dehydro-4-deoxy-D-glucarate + H2O (R05608, EC 4.2.1.42). Catalysed by galactarate dehydratase: garD (G5S34_16850); L-talarate/galactarate dehydratase: G5S34_19205.

This pathway is Ascorbate and aldarate metabolism - Herbaspirillum frisingense.
KEGG pathway hfr00053
Class: Metabolism > Carbohydrate metabolism
